A KEGG organism pathway
Organism: Methyloceanibacter caenitepidi (Prokaryotes > Bacteria > Alphaproteobacteria > Methyloceanibacter)
Genes are placed on KEGG's reference pathway by orthology. The organism may not use every step.
Only part of this genome's gene assignments is listed here.

Reaction sequence 1
(1) L-Aspartate => Iminoaspartate. L-Aspartate + Oxygen <=> Iminoaspartate + Hydrogen peroxide (R00481, EC 1.4.3.16). Catalysed by L-aspartate oxidase: GL4_1050.
(2) Iminoaspartate => Quinolinate. Quinolinate + 2 H2O + Orthophosphate <=> Iminoaspartate + Glycerone phosphate (R04292, EC 2.5.1.72). Catalysed by quinolinate synthase: GL4_1051.
(3) Quinolinate => Nicotinate D-ribonucleotide. Nicotinate D-ribonucleotide + Diphosphate + CO2 <=> Quinolinate + 5-Phospho-alpha-D-ribose 1-diphosphate (R03348, EC 2.4.2.19). Catalysed by nicotinate-nucleotide pyrophosphorylase (carboxylating): GL4_1049.
(4) Nicotinate D-ribonucleotide <=> Deamino-NAD+. ATP + Nicotinate D-ribonucleotide <=> Diphosphate + Deamino-NAD+ (R03005, EC 2.7.7.18). Catalysed by nicotinate-nucleotide adenylyltransferase: GL4_0124.
(5) Deamino-NAD+ => NAD+. ATP + Deamino-NAD+ + Ammonia <=> AMP + Diphosphate + NAD+ (R00189, EC 6.3.1.5). Catalysed by NAD+ synthase: GL4_2472.

Further reactions
  Succinate semialdehyde => Succinate. Succinate semialdehyde + NAD+ + H2O <=> Succinate + NADH + H+ (R00713, EC 1.2.1.16). Catalysed by succinate-semialdehyde dehydrogenase / glutarate-semialdehyde dehydrogenase: GL4_2480.
  Succinate semialdehyde => Succinate. Succinate semialdehyde + NADP+ + H2O <=> Succinate + NADPH + H+ (R00714, EC 1.2.1.16, 1.2.1.79). Catalysed by succinate-semialdehyde dehydrogenase / glutarate-semialdehyde dehydrogenase: GL4_2480.
  Nicotinate D-ribonucleotide => Nicotinate D-ribonucleoside. Nicotinate D-ribonucleotide + H2O <=> Nicotinate D-ribonucleoside + Orthophosphate (R03346, EC 3.1.3.5). Catalysed by 5'/3'-nucleotidase: GL4_1830.
  Deamino-NAD+ => Nicotinate D-ribonucleotide. Deamino-NAD+ + H2O <=> AMP + Nicotinate D-ribonucleotide (R03004, EC 3.6.1.9). Catalysed by nucleoside triphosphate diphosphatase: GL4_2151.
  NAD+ => Nicotinamide D-ribonucleotide. NAD+ + H2O <=> AMP + Nicotinamide D-ribonucleotide (R00103, EC 3.6.1.9). Catalysed by nucleoside triphosphate diphosphatase: GL4_2151.
  Nicotinamide D-ribonucleotide <=> NAD+. ATP + Nicotinamide D-ribonucleotide <=> Diphosphate + NAD+ (R00137, EC 2.7.7.18). Catalysed by nicotinate-nucleotide adenylyltransferase: GL4_0124.
  NAD+ => NADP+. ATP + NAD+ <=> ADP + NADP+ (R00104, EC 2.7.1.23). Catalysed by NAD+ kinase: GL4_2369.
  NAD+ <=> NADP+. NADPH + NAD+ <=> NADP+ + NADH (R00112, EC 1.6.1.1). Catalysed by NAD(P) transhydrogenase: GL4_0474.
  NAD+ => Nicotinamide. NAD+ + Histone N6-acetyl-L-lysine + H2O <=> Nicotinamide + Histone-L-lysine + O-Acetyl-ADP-ribose + H+ (R10633, EC 2.3.1.286). Catalysed by NAD-dependent protein deacetylase/lipoamidase: GL4_1084.
  NAD+ => Nicotinamide. NAD+ + Protein N6-acetyl-L-lysine + H2O <=> Nicotinamide + Protein lysine + O-Acetyl-ADP-ribose + H+ (R10634, EC 2.3.1.286). Catalysed by NAD-dependent protein deacetylase/lipoamidase: GL4_1084.
  NAD+ <=> NADP+. NADPH + NAD+ + H+ <=> NADP+ + NADH + H+ (R13176, EC 7.1.1.1). Catalysed by proton-translocating NAD(P)+ transhydrogenase subunit beta: GL4_3073.
  Nicotinamide D-ribonucleotide => Nicotinate D-ribonucleotide. Nicotinamide D-ribonucleotide + H2O <=> Nicotinate D-ribonucleotide + Ammonia (R02322, EC 3.5.1.42). Catalysed by nicotinamide-nucleotide amidase: GL4_2143.
  Nicotinamide D-ribonucleotide => Nicotinamide-beta-riboside. Nicotinamide D-ribonucleotide + H2O <=> Nicotinamide-beta-riboside + Orthophosphate (R02323, EC 3.1.3.5). Catalysed by 5'/3'-nucleotidase: GL4_1830.

This pathway is Nicotinate and nicotinamide metabolism - Methyloceanibacter caenitepidi.
KEGG pathway mcg00760
Class: Metabolism > Metabolism of cofactors and vitamins

Modules complete in this genome
  NAD biosynthesis, aspartate => quinolinate => NAD (M00115)
